Pantothenate and CoA biosynthesis - Halomonas profundus
KEGG pathway hpro00770
Organism: Halomonas profundus (Prokaryotes > Bacteria > other Gammaproteobacteria > Halomonas)
Genes are placed on KEGG's reference pathway by orthology. The organism may not use every step.
Class: Metabolism > Metabolism of cofactors and vitamins

Pantothenate biosynthesis, valine/L-aspartate => pantothenate (module M00119, complete in this genome):
Step 1: L-Valine <=> 3-Methyl-2-oxobutanoic acid. L-Valine + 2-Oxoglutarate <=> 3-Methyl-2-oxobutanoic acid + L-Glutamate (R01214, EC 2.6.1.42). Catalysed by branched-chain amino acid aminotransferase: LMS44_01840, LMS44_02610, LMS44_03195.
Step 2: 3-Methyl-2-oxobutanoic acid => 2-Dehydropantoate. 5,10-Methylenetetrahydrofolate + 3-Methyl-2-oxobutanoic acid + H2O <=> Tetrahydrofolate + 2-Dehydropantoate (R01226, EC 2.1.2.11). Catalysed by 3-methyl-2-oxobutanoate hydroxymethyltransferase: panB (LMS44_01875).
Step 3: 2-Dehydropantoate <=> (R)-Pantoate. (R)-Pantoate + NADP+ <=> 2-Dehydropantoate + NADPH + H+ (R02472, EC 1.1.1.169). Catalysed by 2-dehydropantoate 2-reductase: LMS44_09400, LMS44_23030.
Step 4: New starting compound: L-Aspartate => beta-Alanine. L-Aspartate <=> beta-Alanine + CO2 (R00489, EC 4.1.1.11). Catalysed by aspartate 1-decarboxylase: LMS44_01865.
Step 5: (R)-Pantoate + beta-Alanine => Pantothenate. ATP + (R)-Pantoate + beta-Alanine <=> AMP + Diphosphate + Pantothenate (R02473, EC 6.3.2.1). Catalysed by pantoate--beta-alanine ligase: panC (LMS44_01870).

Coenzyme A biosynthesis, pantothenate => CoA (module M00120, complete in this genome):
Step 1: Pantothenate => D-4'-Phosphopantothenate. ATP + Pantothenate <=> ADP + D-4'-Phosphopantothenate (R03018, EC 2.7.1.33). Catalysed by type III pantothenate kinase: LMS44_00855.
Step 2: D-4'-Phosphopantothenate => (R)-4'-Phosphopantothenoyl-L-cysteine. CTP + D-4'-Phosphopantothenate + L-Cysteine <=> CMP + Diphosphate + (R)-4'-Phosphopantothenoyl-L-cysteine (R04231, EC 6.3.2.5). Catalysed by phosphopantothenoylcysteine decarboxylase / phosphopantothenate---cysteine ligase: coaBC (LMS44_02285).
Step 3: (R)-4'-Phosphopantothenoyl-L-cysteine => Pantetheine 4'-phosphate. (R)-4'-Phosphopantothenoyl-L-cysteine <=> Pantetheine 4'-phosphate + CO2 (R03269, EC 4.1.1.36). Catalysed by phosphopantothenoylcysteine decarboxylase / phosphopantothenate---cysteine ligase: coaBC.
Step 4: Pantetheine 4'-phosphate <=> Dephospho-CoA. ATP + Pantetheine 4'-phosphate <=> Diphosphate + Dephospho-CoA (R03035, EC 2.7.7.3). Catalysed by pantetheine-phosphate adenylyltransferase: coaD (LMS44_17935).
Step 5: Dephospho-CoA => CoA. ATP + Dephospho-CoA <=> ADP + CoA (R00130, EC 2.7.1.24). Catalysed by dephospho-CoA kinase: coaE (LMS44_10315).

Pyrimidine degradation, uracil => beta-alanine, thymine => 3-aminoisobutanoate (module M00046, complete in this genome):
Step 1: Uracil <=> 5,6-Dihydrouracil. 5,6-Dihydrouracil + NAD+ <=> Uracil + NADH + H+ (R00977, EC 1.3.1.1). Catalysed by dihydropyrimidine dehydrogenase (NAD+) subunit PreT: LMS44_19720; dihydropyrimidine dehydrogenase (NAD+) subunit PreA: preA (LMS44_19725).
Step 2: 5,6-Dihydrouracil => 3-Ureidopropionate. 5,6-Dihydrouracil + H2O <=> 3-Ureidopropionate (R02269, EC 3.5.2.2). Catalysed by dihydropyrimidinase: hydA (LMS44_19715).
Step 3: 3-Ureidopropionate => beta-Alanine. 3-Ureidopropionate + H2O <=> beta-Alanine + CO2 + Ammonia (R00905, EC 3.5.1.6). Catalysed by beta-ureidopropionase: LMS44_19710; beta-ureidopropionase / N-carbamoyl-L-amino-acid hydrolase: LMS44_19935.
Step 4: New starting compound: Thymine => (R)-5,6-Dihydrothymine. (R)-5,6-Dihydrothymine + NAD+ <=> Thymine + NADH + H+ (R11026, EC 1.3.1.1). Catalysed by dihydropyrimidine dehydrogenase (NAD+) subunit PreT: LMS44_19720; dihydropyrimidine dehydrogenase (NAD+) subunit PreA: preA.
Step 5: (R)-5,6-Dihydrothymine => (R)-3-Ureidoisobutyrate. (R)-5,6-Dihydrothymine + H2O <=> (R)-3-Ureidoisobutyrate (R03055, EC 3.5.2.2). Catalysed by dihydropyrimidinase: hydA.
Step 6: (R)-3-Ureidoisobutyrate => (R)-3-Amino-2-methylpropanoate. (R)-3-Ureidoisobutyrate + H2O <=> (R)-3-Amino-2-methylpropanoate + CO2 + Ammonia (R04666, EC 3.5.1.6). Catalysed by beta-ureidopropionase: LMS44_19710; beta-ureidopropionase / N-carbamoyl-L-amino-acid hydrolase: LMS44_19935.

Further reactions:
  3-Aminopropanal => beta-Alanine. 3-Aminopropanal + NAD+ + H2O <=> beta-Alanine + NADH + H+ (R00904, EC 1.2.1.3). Catalysed by aldehyde dehydrogenase (NAD+): LMS44_20275, LMS44_23515.
  Pantetheine 4'-phosphate <=> Dephospho-CoA. Dephospho-CoA + H2O <=> Pantetheine 4'-phosphate + AMP (R03036, EC 3.6.1.9). Catalysed by nucleoside triphosphate diphosphatase: mazG (LMS44_09225).
  CoA + Apo-[acyl-carrier protein] => Acyl-carrier protein + Adenosine 3',5'-bisphosphate. CoA + Apo-[acyl-carrier protein] <=> Adenosine 3',5'-bisphosphate + Acyl-carrier protein (R01625, EC 2.7.8.7). Catalysed by holo-[acyl-carrier protein] synthase: acpS (LMS44_09200).
  Acyl-carrier protein => Pantetheine 4'-phosphate + Apo-[acyl-carrier protein]. Acyl-carrier protein + H2O <=> Pantetheine 4'-phosphate + Apo-[acyl-carrier protein] (R01623, EC 3.1.4.14). Catalysed by acyl carrier protein phosphodiesterase: LMS44_14315.
  Pyruvate => (S)-2-Acetolactate. (S)-2-Acetolactate + CO2 <=> 2 Pyruvate (R00226, EC 2.2.1.6). Catalysed by acetolactate synthase I/II/III large subunit: LMS44_05015, LMS44_10470, LMS44_18570, LMS44_19330; acetolactate synthase I/III small subunit: ilvN (LMS44_18565).
  (S)-2-Acetolactate => (R)-2,3-Dihydroxy-3-methylbutanoate. (R)-2,3-Dihydroxy-3-methylbutanoate + NADP+ <=> (S)-2-Acetolactate + NADPH + H+ (R04439, EC 1.1.1.86). Catalysed by ketol-acid reductoisomerase: ilvC (LMS44_05850).
  (R)-2,3-Dihydroxy-3-methylbutanoate => 3-Methyl-2-oxobutanoic acid. (R)-2,3-Dihydroxy-3-methylbutanoate <=> 3-Methyl-2-oxobutanoic acid + H2O (R04441, EC 4.2.1.9). Catalysed by dihydroxy-acid dehydratase: ilvD (LMS44_07215), ilvD (LMS44_15225).
  Pantetheine => Pantetheine 4'-phosphate. ATP + Pantetheine <=> ADP + Pantetheine 4'-phosphate (R02971, EC 2.7.1.33). Catalysed by type III pantothenate kinase: LMS44_00855.
  N-((R)-Pantothenoyl)-L-cysteine => (R)-4'-Phosphopantothenoyl-L-cysteine. ATP + N-((R)-Pantothenoyl)-L-cysteine <=> ADP + (R)-4'-Phosphopantothenoyl-L-cysteine (R04391, EC 2.7.1.33). Catalysed by type III pantothenate kinase: LMS44_00855.

Modules complete in this genome:
  Valine/isoleucine biosynthesis, pyruvate => valine / 2-oxobutanoate => isoleucine (M00019)
  Pyrimidine degradation, uracil => beta-alanine, thymine => 3-aminoisobutanoate (M00046)
  Pantothenate biosynthesis, valine/L-aspartate => pantothenate (M00119)
  Coenzyme A biosynthesis, pantothenate => CoA (M00120)
